Vesicle trafficking > post-Golgi trafficking > vesicle tethering > Golgin-mediated tethering > golgin (GC5/TMF)
Aegilops tauschii, MapMan bin assignment (PLAZA 5.0)

Identifier: 22.3.4.10.6
Parent bin: Vesicle trafficking > post-Golgi trafficking > vesicle tethering > Golgin-mediated tethering

Genes assigned to this bin (1):
- AET1Gv20942500
